Pathway: Apoptosis - Gavialis gangeticus (Gharial)
KEGG pathway ggn04210
Organism: Gavialis gangeticus (Gharial) (Eukaryotes > Animals > Reptiles > Crocodylia)
Genes are placed on KEGG's reference pathway by orthology. The organism may not use every step.
Class: Cellular Processes > Cell growth and death

Apoptosis is a genetically programmed process for the elimination of damaged or redundant cells by activation of caspases (aspartate-specific cysteine proteases). The onset of apoptosis is controlled by numerous interrelating processes. The 'extrinsic' pathway involves stimulation of members of the tumor necrosis factor (TNF) receptor subfamily, such as TNFRI, CD95/Fas or TRAILR (death receptors), located at the cell surface, by their specific ligands, such as TNF-alpha, FasL or TRAIL, respectively. The 'intrinsic' pathway is activated mainly by non-receptor stimuli, such as DNA damage, ER stress, metabolic stress, UV radiation or growth-factor deprivation. The central event in the 'intrinsic' pathway is the mitochondrial outer membrane permeabilization (MOMP), which leads to the release of cytochrome c. These two pathways converge at the level of effector caspases, such as caspase-3 and caspase-7. The third major pathway is initiated by the constituents of cytotoxic granules (e.g. Perforin and Granzyme B) that are released by CTLs (cytotoxic T-cells) and NK (natural killer) cells. Granzyme B, similarly to the caspases, cleaves its substrates after aspartic acid residues, suggesting that this protease has the ability to activate members of the caspase family directly. It is the balance between the pro-apoptotic and anti-apoptotic signals that eventually determines whether cells will undergo apoptosis, survive or proliferate. TNF family of ligands activates anti-apoptotic or cell-survival signals as well as apoptotic signals. NGF and Interleukin-3 promotes the survival, proliferation and differentiation of neurons or hematopoietic cells, respectively. Withdrawal of these growth factors leads to cell death, as described above.

## Interactions and regulation (reference wiring, genes placed by orthology)
- TNFSF10 activates 109288405 [TNFRSF10A_B]/109299155 [TNFRSF10A_B].
- 109288405 [TNFRSF10A_B]/109299155 [TNFRSF10A_B] activates FADD.
- FADD activates 109301903 [CASP8] and CASP10.
- CASP10 activates BID.
- 109301903 [CASP8] activates CASP6, CASP3, CASP7/109286694 [CASP7] and BID.
- CASP6 inhibits LMNA group (LMNA, LMNB2, LMNB1, 109288549 [LMNB]) and ACTG1 group (ACTG1, ACTBL2, 109288440 [ACTB_G1], 109288742 [ACTB_G1], 109294560 [ACTB_G1]).
- CASP7/109286694 [CASP7] inhibits PARP1/PARP2/PARP3 and ACTG1 group.
- CASP3 inhibits SPTAN1, PARP1/PARP2/PARP3, DFFA and ACTG1 group.
- FASLG activates FAS.
- FAS activates FADD.
- CFLAR inhibits 109301903 [CASP8] and CASP10.
- EIF2AK3 phosphorylates EIF2S1.
- EIF2S1 activates ATF4.
- Calcium cation activates CAPN11/CAPN2.
- TNFRSF1A activates the complex of FADD + TRADD and the complex of TRAF2 + TRADD.
- The complex of FADD + TRADD activates 109301903 [CASP8] and CASP10.
- CTSB/CTSC activates BID.
- 109291564 [CYC] activates CASP9.
- 109291564 [CYC] binds APAF1.
- CASP9 inhibits PARP1/PARP2/PARP3.
- CASP9 activates CASP6, CASP3 and CASP7/109286694 [CASP7].
- APAF1 activates CASP9.

## Genes
- TNFSF10 (109287988): tumor necrosis factor ligand superfamily member 10 [K04721]
- 109288405: LOW QUALITY PROTEIN: tumor necrosis factor receptor superfamily member 10A-like [K04722]
- 109299155: tumor necrosis factor receptor superfamily member 1A-like [K04722]
- FASLG (109305351): tumor necrosis factor ligand superfamily member 6 [K04389]
- FAS (109287468): tumor necrosis factor receptor superfamily member 6 [K04390]
- FADD (109298988): FAS-associated death domain protein [K02373]
- TNFRSF1A (109304644): tumor necrosis factor receptor superfamily member 1A [K03158]
- TRADD (109289642): tumor necrosis factor receptor type 1-associated DEATH domain protein [K03171]
- CFLAR (109301901): CASP8 and FADD-like apoptosis regulator isoform X1 [K04724]
- 109301903: caspase-8-like isoform X1 [K04398; EC 3.4.22.61]
- CASP10 (109301899): caspase-10 isoform X1 [K04400; EC 3.4.22.63]
- CASP6 (109301068): caspase-6 isoform X1 [K04396; EC 3.4.22.59]
- CASP3 (109301036): caspase-3 [K02187; EC 3.4.22.56]
- 109286694: caspase-3-like [K04397; EC 3.4.22.60]
- CASP7 (109287627): caspase-7 isoform X1 [K04397; EC 3.4.22.60]
- BID (109296243): BH3-interacting domain death agonist isoform X1 [K04726]
- BAK1 (109295372): bcl-2 homologous antagonist/killer isoform X1 [K14021]
- DIABLO (109290251): diablo homolog, mitochondrial [K10522]
- 109291026: serine protease HTRA2, mitochondrial-like [K08669; EC 3.4.21.108]
- 109291564: cytochrome c [K08738]
- APAF1 (109295891): apoptotic protease-activating factor 1 [K02084]
- CASP9 (109293786): caspase-9 [K04399; EC 3.4.22.62]
- PRF1 (109287764): LOW QUALITY PROTEIN: perforin-1 [K07818]
- 109287864: tubulin alpha-3 chain [K07374]
- 109292261: tubulin alpha-3 chain [K07374]
- 109292262: tubulin alpha-3 chain-like isoform X1 [K07374]
- 109292264: tubulin alpha-3 chain-like isoform X1 [K07374]
- 109295156: tubulin alpha-8 chain [K07374]
- TUBA8 (109296249): tubulin alpha-8 chain isoform X1 [K07374]
- 109296250: tubulin alpha-4 chain [K07374]
- TUBA4A (109301484): tubulin alpha-4A chain [K07374]
- 109288440: actin, cytoplasmic 2-like [K05692]
- 109288742: actin, cytoplasmic type 5 [K05692]
- 109294560: actin, cytoplasmic 1 [K05692]
- ACTG1 (109296379): actin, cytoplasmic 2 [K05692]
- ACTBL2 (109297800): beta-actin-like protein 2 [K05692]
- SPTAN1 (109292923): spectrin alpha chain, non-erythrocytic 1 isoform X1 [K06114]
- LMNA (109292851): lamin [K12641]
- 109288549: lamin-L(III)-like [K07611]
- LMNB2 (109294745): lamin-B2 [K07611]
- LMNB1 (109297208): lamin-B1 [K07611]
- PARP1 (109296909): poly [ADP-ribose] polymerase 1 [K24070; EC 2.4.2.30]
- PARP2 (109294767): poly [ADP-ribose] polymerase 2 isoform X1 [K28005; EC 2.4.2.30]
- PARP3 (109292769): poly [ADP-ribose] polymerase 3 [K10798; EC 2.4.2.-]
- DFFA (109293684): DNA fragmentation factor subunit alpha [K02310]
- DFFB (109293607): DNA fragmentation factor subunit beta isoform X1 [K02311; EC 3.-.-.-]
- ENDOG (109292734): endonuclease G, mitochondrial [K01173]
- ERN2 (109294430): serine/threonine-protein kinase/endoribonuclease IRE2 isoform X1 [K08852; EC 2.7.11.1, 3.1.26.-]
- ERN1 (109297157): serine/threonine-protein kinase/endoribonuclease IRE1 [K08852; EC 2.7.11.1, 3.1.26.-]
- TRAF2 (109292831): TNF receptor-associated factor 2 isoform X1 [K03173; EC 2.3.2.27]
- ITPR1 (109288949): inositol 1,4,5-trisphosphate receptor type 1 isoform X1 [K04958]
- ITPR2 (109296316): inositol 1,4,5-trisphosphate receptor type 2 isoform X1 [K04959]
- ITPR3 (109295368): inositol 1,4,5-trisphosphate receptor type 3 isoform X1 [K04960]
- CAPN11 (109304336): calpain-11 [K01367; EC 3.4.22.52]
- CAPN2 (109296890): calpain-2 catalytic subunit [K03853; EC 3.4.22.53]
- EIF2AK3 (109303936): eukaryotic translation initiation factor 2-alpha kinase 3 isoform X1 [K08860; EC 2.7.11.1]
- EIF2S1 (109298872): eukaryotic translation initiation factor 2 subunit 1 [K03237]
- ATF4 (109295982): cyclic AMP-dependent transcription factor ATF-4 [K04374]
- CTSB (109300254): cathepsin [K01363; EC 3.4.22.1]
- CTSC (109302203): dipeptidyl peptidase 1 [K01275; EC 3.4.14.1]
